Organism: Diaphorobacter aerolatus. Proteins placed by automatic annotation (unreviewed entries).

Member: phosphatidylglycerol--prolipoprotein diacylglyceryl transferase (EC 2.5.1.145). Genes: lgt (H9K75_20420, A0A7H0GJ37)
  L-cysteinyl-[prolipoprotein] + a 1,2-diacyl-sn-glycero-3-phospho-(1'-sn-glycerol) = an S-1,2-diacyl-sn-glyceryl-L-cysteinyl-[prolipoprotein] + sn-glycerol 1-phosphate + H(+) [RHEA:56712]

Pathway: lipoprotein biosynthesis (diacylglyceryl transfer) (protein modification) in Diaphorobacter aerolatus.
